Mismatch repair - Frateuria aurantia
KEGG pathway fau03430
Organism: Frateuria aurantia (Prokaryotes > Bacteria > other Gammaproteobacteria > Frateuria)
Projected from a reference pathway through KEGG orthologs, so not all of it need apply to this organism.
Class: Genetic Information Processing > Replication and repair

[Genes]
  Fraau_2389: DNA mismatch repair protein MutS [K03555]
  Fraau_1658: DNA mismatch repair protein MutL [K03572]
  Fraau_2949: DNA/RNA helicase, superfamily I [K03657; EC 5.6.2.4]
  Fraau_1999: exonuclease I [K01141; EC 3.1.11.1]
  Fraau_1714: exodeoxyribonuclease VII, large subunit [K03601; EC 3.1.11.6]
  Fraau_0702: exodeoxyribonuclease VII, small subunit [K03602; EC 3.1.11.6]
  Fraau_0894: single-stranded-DNA-specific exonuclease RecJ [K07462; EC 3.1.-.-]
  Fraau_0959: single stranded DNA-binding protein [K03111]
  Fraau_2854: single stranded DNA-binding protein [K03111]
  Fraau_0708: DNA-directed DNA polymerase III PolC [K02337; EC 2.7.7.7]
  Fraau_0002: DNA polymerase III, beta subunit [K02338; EC 2.7.7.7]
  Fraau_1383: DNA polymerase III, subunit gamma/tau [K02343; EC 2.7.7.7]
  Fraau_1561: DNA polymerase III, delta subunit [K02340; EC 2.7.7.7]
  Fraau_1403: DNA polymerase III, delta'' subunit [K02341; EC 2.7.7.7]
  Fraau_1427: exonuclease, DNA polymerase III, epsilon subunit family [K02342; EC 2.7.7.7]
  Fraau_2497: DNA polymerase III, epsilon subunit [K02342; EC 2.7.7.7]
  Fraau_2413: DNA polymerase III, chi subunit [K02339; EC 2.7.7.7]
  Fraau_2006: DNA ligase, NAD-dependent [K01972; EC 6.5.1.2]
  Fraau_2663: DNA adenine methylase Dam [K06223; EC 2.1.1.72]
